Enterobactin biosynthesis in Thalassovita mediterranea

Class: Siderophore biosynthesis. Proteins placed by automatic annotation (unreviewed entries).

Member. Genes: TM5383_01582 (A0A0P1GPT0)
  apo-[aryl-carrier protein] + CoA = holo-[aryl-carrier protein] + adenosine 3',5'-bisphosphate + H(+) [RHEA:48404]
  apo-[peptidyl-carrier protein] + CoA = holo-[peptidyl-carrier protein] + adenosine 3',5'-bisphosphate + H(+) [RHEA:46228]
